Glycolysis / Gluconeogenesis - Anaerotignum sp. MB30-C6
KEGG pathway anv00010
Organism: Anaerotignum sp. MB30-C6 (Prokaryotes > Bacteria > Clostridia > Anaerotignum)
Derived from the reference map by orthology, which does not show that the pathway is active here.
Class: Metabolism > Carbohydrate metabolism

Glycolysis is the process of converting glucose into pyruvate and generating small amounts of ATP (energy) and NADH (reducing power). It is a central pathway that produces important precursor metabolites: six-carbon compounds of glucose-6P and fructose-6P and three-carbon compounds of glycerone-P, glyceraldehyde-3P, glycerate-3P, phosphoenolpyruvate, and pyruvate. Acetyl-CoA, another important precursor metabolite, is produced by oxidative decarboxylation of pyruvate. When the enzyme genes of this pathway are examined in completely sequenced genomes, the reaction steps of three-carbon compounds from glycerone-P to pyruvate form a conserved core module, which is found in almost all organisms and which sometimes contains operon structures in bacterial genomes. Gluconeogenesis is a synthesis pathway of glucose from noncarbohydrate precursors. It is essentially a reversal of glycolysis with minor variations of alternative paths.

## Glycolysis (Embden-Meyerhof pathway), glucose => pyruvate (module M00001, complete in this genome)
1. alpha-D-Glucose => alpha-D-Glucose 6-phosphate. ATP + alpha-D-Glucose <=> ADP + alpha-D-Glucose 6-phosphate (R01786, EC 2.7.1.2). Catalysed by glucokinase: RBQ60_08825, RBQ60_11530.
2. alpha-D-Glucose 6-phosphate <=> D-Fructose 6-phosphate (R13199, EC 5.3.1.9). Catalysed by glucose-6-phosphate isomerase: RBQ60_13690.
3. D-Fructose 6-phosphate => D-Fructose 1,6-bisphosphate. ATP + D-Fructose 6-phosphate <=> ADP + D-Fructose 1,6-bisphosphate (R00756, EC 2.7.1.11). Catalysed by 6-phosphofructokinase 1: RBQ60_08815, RBQ60_11980; ATP-dependent phosphofructokinase / diphosphate-dependent phosphofructokinase: RBQ60_05760.
4. D-Fructose 1,6-bisphosphate <=> Glycerone phosphate + D-Glyceraldehyde 3-phosphate (R01068, EC 4.1.2.13). Catalysed by fructose-bisphosphate aldolase, class II: RBQ60_08820, fba (RBQ60_11825).
5. Glycerone phosphate <=> D-Glyceraldehyde 3-phosphate. D-Glyceraldehyde 3-phosphate <=> Glycerone phosphate (R01015, EC 5.3.1.1). Catalysed by triosephosphate isomerase (TIM): tpiA (RBQ60_02930).
6. D-Glyceraldehyde 3-phosphate <=> 3-Phospho-D-glyceroyl phosphate. D-Glyceraldehyde 3-phosphate + Orthophosphate + NAD+ <=> 3-Phospho-D-glyceroyl phosphate + NADH + H+ (R01061, EC 1.2.1.12). Catalysed by glyceraldehyde 3-phosphate dehydrogenase (phosphorylating): gap (RBQ60_06155), gap (RBQ60_06160).
7. 3-Phospho-D-glyceroyl phosphate <=> 3-Phospho-D-glycerate. ATP + 3-Phospho-D-glycerate <=> ADP + 3-Phospho-D-glyceroyl phosphate (R01512, EC 2.7.2.3). Catalysed by phosphoglycerate kinase: RBQ60_02920.
8. 3-Phospho-D-glycerate <=> 2-Phospho-D-glycerate. 2-Phospho-D-glycerate <=> 3-Phospho-D-glycerate (R01518, EC 5.4.2.12). Catalysed by 2,3-bisphosphoglycerate-independent phosphoglycerate mutase: gpmI (RBQ60_02935).
9. 2-Phospho-D-glycerate <=> Phosphoenolpyruvate. 2-Phospho-D-glycerate <=> Phosphoenolpyruvate + H2O (R00658, EC 4.2.1.11). Catalysed by enolase 1/2/3: eno (RBQ60_02940).
10. Phosphoenolpyruvate => Pyruvate. ATP + Pyruvate <=> ADP + Phosphoenolpyruvate (R00200, EC 2.7.1.40). Catalysed by pyruvate kinase: pyk (RBQ60_11975).

## Pyruvate oxidation, pyruvate => acetyl-CoA (module M00307, complete in this genome)
1. Pyruvate + Thiamin diphosphate => 2-(alpha-Hydroxyethyl)thiamine diphosphate. Reaction R00014. No gene is listed for this step.
2. 2-(alpha-Hydroxyethyl)thiamine diphosphate + Enzyme N6-(lipoyl)lysine => [Dihydrolipoyllysine-residue acetyltransferase] S-acetyldihydrolipoyllysine + Thiamin diphosphate. Reaction R03270. No gene is listed for this step.
3. [Dihydrolipoyllysine-residue acetyltransferase] S-acetyldihydrolipoyllysine <=> Acetyl-CoA + Enzyme N6-(dihydrolipoyl)lysine. Acetyl-CoA + Enzyme N6-(dihydrolipoyl)lysine <=> CoA + [Dihydrolipoyllysine-residue acetyltransferase] S-acetyldihydrolipoyllysine (R02569, EC 2.3.1.12). Catalysed by pyruvate dehydrogenase E2 component (dihydrolipoyllysine-residue acetyltransferase): RBQ60_03370, RBQ60_05185.
- Alternative to steps 1-3: Pyruvate => Acetyl-CoA. Pyruvate + CoA + NAD+ <=> Acetyl-CoA + CO2 + NADH + H+ (R00209, EC 1.2.1.104). Catalysed by dihydrolipoyl dehydrogenase: lpdA (RBQ60_03375), lpdA (RBQ60_05190), lpdA (RBQ60_07760); pyruvate dehydrogenase E2 component (dihydrolipoyllysine-residue acetyltransferase): RBQ60_03370, RBQ60_05185. Alternatively: 2 Reduced ferredoxin + Acetyl-CoA + CO2 + 2 H+ <=> 2 Oxidized ferredoxin + Pyruvate + CoA (R01196, EC 1.2.7.1, 1.2.7.11). Catalysed by pyruvate ferredoxin oxidoreductase alpha subunit: porA (RBQ60_09390); pyruvate ferredoxin oxidoreductase beta subunit: RBQ60_09385; pyruvate ferredoxin oxidoreductase delta subunit: RBQ60_09395; pyruvate ferredoxin oxidoreductase gamma subunit: RBQ60_09400; 2-oxoglutarate/2-oxoacid ferredoxin oxidoreductase subunit alpha: vorB (RBQ60_06220), RBQ60_10405; 2-oxoglutarate/2-oxoacid ferredoxin oxidoreductase subunit beta: RBQ60_06225, RBQ60_10400; pyruvate-ferredoxin/flavodoxin oxidoreductase: nifJ (RBQ60_12010), nifJ (RBQ60_15070). Alternatively: Pyruvate + CoA + Oxidized flavodoxin <=> Acetyl-CoA + CO2 + Reduced flavodoxin (R10866, EC 1.2.8.1). Catalysed by pyruvate-ferredoxin/flavodoxin oxidoreductase: nifJ.
4. Enzyme N6-(dihydrolipoyl)lysine <=> Enzyme N6-(lipoyl)lysine. Enzyme N6-(dihydrolipoyl)lysine + NAD+ <=> Enzyme N6-(lipoyl)lysine + NADH + H+ (R07618, EC 1.8.1.4). Catalysed by dihydrolipoyl dehydrogenase: lpdA.

## Further reactions
- D-Fructose 1,6-bisphosphate => D-Fructose 6-phosphate. D-Fructose 1,6-bisphosphate + H2O <=> D-Fructose 6-phosphate + Orthophosphate (R00762, EC 3.1.3.11). Catalysed by fructose-1,6-bisphosphatase III: RBQ60_11310.
- alpha-D-Glucose <=> beta-D-Glucose (R01602, EC 5.1.3.3). Catalysed by aldose 1-epimerase: RBQ60_14355.
- beta-D-Glucose => beta-D-Glucose 6-phosphate. ATP + beta-D-Glucose <=> ADP + beta-D-Glucose 6-phosphate (R01600, EC 2.7.1.2). Catalysed by glucokinase: RBQ60_08825, RBQ60_11530.
- alpha-D-Glucose 6-phosphate <=> beta-D-Glucose 6-phosphate (R02739, EC 5.3.1.9). Catalysed by glucose-6-phosphate isomerase: RBQ60_13690.
- alpha-D-Glucose 6-phosphate <=> beta-D-Fructose 6-phosphate (R02740, EC 5.3.1.9). Catalysed by glucose-6-phosphate isomerase: RBQ60_13690.
- D-Fructose 6-phosphate <=> D-Fructose 1,6-bisphosphate. Diphosphate + D-Fructose 6-phosphate <=> Orthophosphate + D-Fructose 1,6-bisphosphate (R00764, EC 2.7.1.90). Catalysed by ATP-dependent phosphofructokinase / diphosphate-dependent phosphofructokinase: RBQ60_05760.
- Pyruvate <=> Phosphoenolpyruvate. ATP + Pyruvate + Orthophosphate <=> AMP + Phosphoenolpyruvate + Diphosphate (R00206, EC 2.7.9.1). Catalysed by pyruvate, orthophosphate dikinase: ppdK (RBQ60_01460).
- (S)-Lactate <=> Pyruvate. (S)-Lactate + NAD+ <=> Pyruvate + NADH + H+ (R00703, EC 1.1.1.27). Catalysed by L-lactate dehydrogenase: RBQ60_00375.
- Ethanol <=> Acetaldehyde. Ethanol + NAD+ <=> Acetaldehyde + NADH + H+ (R00754, EC 1.1.1.1). Catalysed by alcohol dehydrogenase: RBQ60_01080; acetaldehyde dehydrogenase / alcohol dehydrogenase: adhE (RBQ60_04315).
- D-Glucose 1-phosphate <=> alpha-D-Glucose 6-phosphate (R00959, EC 5.4.2.2). Catalysed by phosphoglucomutase: RBQ60_01005.

## Compounds on the reference map, across all species
Pyruvate; Acetyl-CoA; D-Glucose; Acetate; Oxaloacetate; Thiamin diphosphate; Phosphoenolpyruvate; Acetaldehyde; D-Fructose 6-phosphate; D-Glucose 1-phosphate; Glycerone phosphate; D-Glyceraldehyde 3-phosphate; (S)-Lactate; 3-Phospho-D-glycerate; beta-D-Glucose; 3-Phospho-D-glyceroyl phosphate; alpha-D-Glucose; D-Fructose 1,6-bisphosphate; Ethanol; 2-Phospho-D-glycerate; alpha-D-Glucose 6-phosphate; 2,3-Bisphospho-D-glycerate; beta-D-Glucose 6-phosphate; Salicin; 2-(alpha-Hydroxyethyl)thiamine diphosphate; Arbutin; Arbutin 6-phosphate; Salicin 6-phosphate; Enzyme N6-(lipoyl)lysine; Enzyme N6-(dihydrolipoyl)lysine; [Dihydrolipoyllysine-residue acetyltransferase] S-acetyldihydrolipoyllysine

## Modules complete in this genome
- Glycolysis, core module involving three-carbon compounds (M00002)
- Glycolysis (Embden-Meyerhof pathway), glucose => pyruvate (M00001)
- Pyruvate oxidation, pyruvate => acetyl-CoA (M00307)

## Related pathways
- Citrate cycle (TCA cycle); Pentose phosphate pathway; Starch and sucrose metabolism; Pyruvate metabolism; Propanoate metabolism; Carbon fixation by Calvin cycle
